A KEGG organism pathway
Organism: Streptomyces violaceusniger (Prokaryotes > Bacteria > Actinomycetota > Streptomyces)
The steps and any description are KEGG's general ones. This genome's genes are matched to them by orthology.

[Reactions]
Benzyl alcohol => Benzaldehyde. Benzyl alcohol + NAD+ <=> Benzaldehyde + NADH + H+ (R01763, EC 1.1.1.90). Catalysed by aryl-alcohol dehydrogenase: Strvi_4823, Strvi_6582.
3-Methyl-cis,cis-hexadienedioate => 4-Methylmuconolactone. 4-Methylmuconolactone <=> 3-Methyl-cis,cis-hexadienedioate (R05300, EC 5.5.1.1). Catalysed by muconate cycloisomerase: Strvi_5164.
3-Methyl-cis,cis-hexadienedioate <=> 3-Methylmuconolactone (R09229, EC 5.5.1.1). Catalysed by muconate cycloisomerase: Strvi_5164.
3-Chloro-2-methyldienelactone => 3-Chloro-2-methylmaleylacetate. 3-Chloro-2-methyldienelactone + H2O <=> 3-Chloro-2-methylmaleylacetate (R09220, EC 3.1.1.45). Catalysed by carboxymethylenebutenolidase: Strvi_5479, Strvi_5109, Strvi_6214, Strvi_6215.
2-Chloro-5-methyl-cis-dienelactone => 2-Chloro-5-methylmaleylacetate. 2-Chloro-5-methyl-cis-dienelactone + H2O <=> 2-Chloro-5-methylmaleylacetate (R09222, EC 3.1.1.45). Catalysed by carboxymethylenebutenolidase: Strvi_5479, Strvi_5109, Strvi_6214, Strvi_6215.

This pathway is Toluene degradation - Streptomyces violaceusniger.
KEGG pathway svl00623
Class: Metabolism > Xenobiotics biodegradation and metabolism
